Molybdopterin biosynthesis in Pseudovirgaria hyperparasitica

Class: Cofactor biosynthesis. Proteins placed by automatic annotation (unreviewed entries).

Member: molybdopterin synthase (EC 2.8.1.12). Genes: cnxH (EJ05DRAFT_386426, A0A6A6W8B8)
  2 [molybdopterin-synthase sulfur-carrier protein]-C-terminal-Gly-aminoethanethioate + cyclic pyranopterin phosphate + H2O = molybdopterin + 2 [molybdopterin-synthase sulfur-carrier protein]-C-terminal Gly-Gly + 2 H(+) [RHEA:26333]
Member: molybdopterin molybdotransferase (EC 2.10.1.1); molybdopterin adenylyltransferase (EC 2.7.7.75). Genes: EJ05DRAFT_494407 (A0A6A6VW10), EJ05DRAFT_503459 (A0A6A6W2A4)
  adenylyl-molybdopterin + molybdate = Mo-molybdopterin + AMP + H(+) [RHEA:35047]
  molybdopterin + ATP + H(+) = adenylyl-molybdopterin + diphosphate [RHEA:31331]
Member: molybdopterin-synthase adenylyltransferase (EC 2.7.7.80); molybdopterin synthase sulfurtransferase (EC 2.8.1.11). Genes: uba4 (EJ05DRAFT_495029, A0A6A6VR34)
  [molybdopterin-synthase sulfur-carrier protein]-C-terminal Gly-Gly + ATP + H(+) = [molybdopterin-synthase sulfur-carrier protein]-C-terminal Gly-Gly-AMP + diphosphate [RHEA:43616]
  [molybdopterin-synthase sulfur-carrier protein]-C-terminal Gly-Gly-AMP + S-sulfanyl-L-cysteinyl-[cysteine desulfurase] + AH2 = [molybdopterin-synthase sulfur-carrier protein]-C-terminal-Gly-aminoethanethioate + L-cysteinyl-[cysteine desulfurase] + A + AMP + 2 H(+) [RHEA:48612]
Member: GTP 3',8-cyclase (EC 4.1.99.22). Genes: EJ05DRAFT_47452 (A0A6A6W1W1)
  GTP + AH2 + S-adenosyl-L-methionine = (8S)-3',8-cyclo-7,8-dihydroguanosine 5'-triphosphate + 5'-deoxyadenosine + L-methionine + A + H(+) [RHEA:49576]
Member: cyclic pyranopterin monophosphate synthase (EC 4.6.1.17). Genes: EJ05DRAFT_423887 (A0A6A6W5S7)
  (8S)-3',8-cyclo-7,8-dihydroguanosine 5'-triphosphate = cyclic pyranopterin phosphate + diphosphate [RHEA:49580]
Other members. Genes: cnxG (EJ05DRAFT_478363, A0A6A6VYP5)
